O-Antigen repeat unit biosynthesis - Thermoanaerobacter kivui
KEGG pathway tki00542
Organism: Thermoanaerobacter kivui (Prokaryotes > Bacteria > Clostridia > Thermoanaerobacter)
Derived from the reference map by orthology, which does not show that the pathway is active here.
Class: Metabolism > Glycan biosynthesis and metabolism

[Genes]
- tagO (TKV_c01560): UDP-N-acetylmuramyl pentapeptide phosphotransferase/UDP-N-acetylglucosamine-1-phosphate transferase TagO [K02851; EC 2.7.8.33, 2.7.8.35]
- TKV_c12280: hypothetical protein [K02851; EC 2.7.8.33, 2.7.8.35]
